One subsystem of Gut microbiome atlas model msp_0513, a genome-scale metabolic model of unclassified Clostridiales 5 (metagenomic species pangenome msp_0513): 5 reactions.
The model file names no subsystems; reactions are grouped by the subsystem or pathway that their identifiers have in BiGG, VMH, KEGG or MetaCyc, so a group may be only a fragment of its pathway.

1. ATP:D-fructose-6-phosphate 1-phosphotransferase, EC 2.7.1.11
   ATP + D-fructose-6-phosphate → ADP + D-fructose-1,6-bisphosphate  (cytosol)

2. D-Fructose-1,6-bisphosphate D-glyceraldehyde-3-phosphate-lyase, EC 4.1.2.13
   D-fructose-1,6-bisphosphate ⇌ Glycerone-phosphate + Glyceraldehyde3-phosphate  (cytosol)

3. Hydrogen:(acceptor) oxidoreductase, EC 1.12.98.1
   Coenzyme F420 + H2 → Reduced coenzyme F420  (cytosol)

4. rxn07849, EC 1.2.99.5
   H2O + Formylmethanofuran ⇌ Formate + Methanofuran  (cytosol)

5. Formate:NADP+ oxidoreductase, EC 1.2.1.43
   NADP + Formate → NADPH + CO2  (cytosol)

Subsystem: Methane metabolism